Organism: Mus musculus

Inferred computationally, by protein orthology, from the curated human pathway; names of forms and residue numbers follow that pathway's proteins.

Steps, following the curated links (steps without a link are placed after those that make their inputs):

Step 1. CRPPA dimer transfers cytidylyl to Rbt5P
Equation: H+ + RboP + CTP => PPi + CDP-ribitol
Compartment: cytosol
Enzyme or catalyst: CRPPA dimer, D-ribitol-5-phosphate cytidylyltransferase activity (EC 2.7.7.40)
Where:
  RboP = D-ribitol 5-phosphate(2-)
  CRPPA dimer = complex of 2 Crppa
References, PMID: 26687144, 27909055, 22522420, 23390185, 27130732
Next: step 2

Step 2. SLC35A1,4 import CDP-ribitol
Equation: CDP [Golgi lumen] + CDP-ribitol [cytosol] => CDP [cytosol] + CDP-ribitol [Golgi lumen]
Enzyme or catalyst: SLC35A1,4 [Golgi membrane], pyrimidine nucleotide transmembrane transporter activity
Where:
  SLC35A1,4 = any of Slc35a1, Slc35a4
References, PMID: 34015330
Next: step 4, step 5

Step 3. Glycosylated alpha-DAG1 localizes to Golgi
Equation: GalNAc-GlcNAc-Man6P-DAG1 [endoplasmic reticulum lumen] => Core M3-DAG1 [Golgi lumen]
Where:
  GalNAc-GlcNAc-Man6P-DAG1: with O-mannosyl-L-threonine at 367, O-mannosyl-L-threonine at 423, O-mannosyl-L-threonine at 481
  Core M3-DAG1: with O-mannosyl-L-threonine at 367, O-mannosyl-L-threonine at 423, O-mannosyl-L-threonine at 481
References, PMID: 15979504, 36594468, 27903609
Follows, from another pathway: POMK 6-phosphorylates mannose in GalNAc-GlcNAc-Man-DAG1
Next: step 4
Leads on, in another pathway, to: POMGNT1 transfers GlcNAc from UDP-GlcNAc to Man-O-Ser-DAG1

Step 4. FKTN transfers RboP to GalNAc-GlcNAc-ManP-DAG1
Equation: CDP-ribitol + Core M1,2,3-DAG1 => RboP-GalNAc-GlcNAc-Man6P-DAG1 + H+ + CMP
Compartment: Golgi lumen
Enzyme or catalyst: FKRP:FKTN:RXYLT1 [Golgi membrane], phosphotransferase activity, for other substituted phosphate groups (active unit: FKTN) (EC 2.7.8)
Where:
  Core M1,2,3-DAG1: with O-mannosyl-L-threonine at 423, O-mannosyl-L-threonine at 481, O-mannosyl-L-threonine at 367
  RboP-GalNAc-GlcNAc-Man6P-DAG1: with O-mannosyl-L-threonine at 367, O-mannosyl-L-threonine at 423, O-mannosyl-L-threonine at 481
  CMP = cytidine 5'-monophosphate(2-)
  FKRP:FKTN:RXYLT1 = complex of FKTN, RXYLT1, FKRP dimer
  FKRP dimer = complex of 2 Mg2+, 2 FKRP
References, PMID: 26923585, 10545611, 17044012, 11709191, 29477842, 14627679, 17034757, 27493216, 18195152, 17030669
Follows, from another pathway: POMT1:POMT2 transfers Man from Dol-P-Man to DAG1(30-653); MGAT5B transfers GlcNAc from UDP-GlcNAc to GlcNAc-Man-DAG1
Next: step 5

Step 5. FKRP dimer transfers RboP to matriglycan chain
Equation: RboP-GalNAc-GlcNAc-Man6P-DAG1 + CDP-ribitol => H+ + CMP + RboP-RboP-GalNAc-GlcNAc-Man6P-DAG1
Compartment: Golgi lumen
Enzyme or catalyst: FKRP:FKTN:RXYLT1 [Golgi membrane], phosphotransferase activity, for other substituted phosphate groups (active unit: FKRP dimer) (EC 2.7.8)
Where:
  RboP-RboP-GalNAc-GlcNAc-Man6P-DAG1: with O-mannosyl-L-threonine at 367, O-mannosyl-L-threonine at 423, O-mannosyl-L-threonine at 481
References, PMID: 26923585, 11741828, 29477842, 31949166, 15121789, 11592034
Next: step 6

Step 6. RXYLT1 transfers initial Xyl to matriglycan chain
Equation: UDP-Xyl + RboP-RboP-GalNAc-GlcNAc-Man6P-DAG1 => H+ + UDP + Xyl-RboP-RboP-GalNAc-GlcNAc-Man6P-DAG1
Compartment: Golgi lumen
Enzyme or catalyst: FKRP:FKTN:RXYLT1 [Golgi membrane], ribitol beta-1,4-xylosyltransferase activity (active unit: RXYLT1)
Where:
  UDP-Xyl = UDP-alpha-D-xylose(2-)
  Xyl-RboP-RboP-GalNAc-GlcNAc-Man6P-DAG1: with O-mannosyl-L-threonine at 367, O-mannosyl-L-threonine at 423, O-mannosyl-L-threonine at 481
References, PMID: 27733679, 29477842, 23217329
Next: step 7

Step 7. B4GAT1:LARGE transfers initial GlcA to matriglycan chain
Equation: Xyl-RboP-RboP-GalNAc-GlcNAc-Man6P-DAG1 + UDP-GlcA => H+ + UDP + GlcA-Xyl-RboP-RboP-GalNAc-GlcNAc-Man6P-DAG1
Compartment: Golgi lumen
Enzyme or catalyst: B4GAT1:LARGE [Golgi membrane], glucuronosyltransferase activity (active unit: B4GAT1:Mn2+) (EC 2.4.1.17)
Where:
  UDP-GlcA = UDP-alpha-D-glucuronate(3-)
  GlcA-Xyl-RboP-RboP-GalNAc-GlcNAc-Man6P-DAG1: with O-mannosyl-L-threonine at 367, O-mannosyl-L-threonine at 423, O-mannosyl-L-threonine at 481
  B4GAT1:LARGE = complex of LARGE1,2, B4GAT1:Mn2+
  LARGE1,2 = any of LARGE2, LARGE1
  B4GAT1:Mn2+ = complex of Mn2+, B4gat1
References, PMID: 25279697, 23359570, 19587235, 25279699
Next: step 8

Step 8. LARGE1,2 elongates matriglycan chain with Xyl
Equation: GlcA-Xyl-RboP-RboP-GalNAc-GlcNAc-Man6P-DAG1 + UDP-Xyl => H+ + Xyl-GlcA-Xyl-RboP-RboP-GalNAc-GlcNAc-Man6P-DAG1 + UDP
Compartment: Golgi lumen
Enzyme or catalyst: B4GAT1:LARGE [Golgi membrane], UDP-xylosyltransferase activity (active unit: LARGE1,2)
Where:
  Xyl-GlcA-Xyl-RboP-RboP-GalNAc-GlcNAc-Man6P-DAG1: with O-mannosyl-L-threonine at 367, O-mannosyl-L-threonine at 423, O-mannosyl-L-threonine at 481
References, PMID: 22223806, 12966029, 23125099
Next: step 9

Step 9. LARGE1,2 elongates matriglycan chain with GlcA
Equation: Xyl-GlcA-Xyl-RboP-RboP-GalNAc-GlcNAc-Man6P-DAG1 + UDP-GlcA => H+ + UDP + Matriglycan-DAG1
Compartment: Golgi lumen
Enzyme or catalyst: B4GAT1:LARGE [Golgi membrane], glucuronosyltransferase activity (active unit: LARGE1,2) (EC 2.4.1.17)
Where:
  Matriglycan-DAG1: with O-mannosyl-L-threonine at 367, O-mannosyl-L-threonine at 423, O-mannosyl-L-threonine at 481
References, PMID: 22223806, 12966029, 23125099
Next: step 10

Step 10. CHST10 sulfates matriglycan chain
Equation: PAPS + Matriglycan-DAG1 => H+ + PAP + 3S-Matriglycan-DAG1
Compartment: Golgi lumen
Enzyme or catalyst: CHST10 [Golgi membrane], HNK-1 sulfotransferase activity (EC 2.8.2)
Where:
  PAPS = 3'-phosphonato-5'-adenylyl sulfate(4-)
  PAP = adenosine 3',5'-bismonophosphate(4-)
  3S-Matriglycan-DAG1: with O-mannosyl-L-threonine at 367, O-mannosyl-L-threonine at 423, O-mannosyl-L-threonine at 481
References, PMID: 32149355, 38516183
Follows, from another pathway: SLC35B2,3 exchange cytosolic PAPS with Golgi PAP

Step 11. POMGNT1 catalyzes FKRP:FKTN:RXYLT1 formation
Equation: FKTN + RXYLT1 + FKRP dimer => FKRP:FKTN:RXYLT1
Compartment: Golgi membrane
Enzyme or catalyst: POMGNT1:Mn2+, enzyme activator activity
Where:
  POMGNT1:Mn2+ = complex of Mn2+, Pomgnt1
References, PMID: 17034757, 27493216

Genes (12): B4gat1, Chst10, Crppa, Dag1, Fkrp, Fktn, Large1, Large2, Pomgnt1, Rxylt1, Slc35a1, Slc35a4

Name of the pathway: Matriglycan biosynthesis on DAG1
Reactome R-MMU-9939291

Part of: DAG1 glycosylations

References, PMID: 25882296, 38516183, 30578246